# Carbohydrate metabolism > nucleotide sugar biosynthesis > UDP-D-glucuronic acid biosynthesis > myo-inositol oxidation pathway (MIOP) > D-glucuronic acid kinase

Organism: Zoysia japonica ssp. nagirizaki
Source: MapMan bin assignment (PLAZA 5.0)

Genes assigned to this bin (1):
- Zjn_sc00093.1.g00860.1.am.mkhc

Identifier: 3.13.3.2.2
Parent bin: Carbohydrate metabolism > nucleotide sugar biosynthesis > UDP-D-glucuronic acid biosynthesis > myo-inositol oxidation pathway (MIOP)
